Glycerophospholipid metabolism in Caldanaerobius polysaccharolyticus DSM 13641
Subsystem of EMBL GEMs Caldanaerobius polysaccharolyticus DSM 13641, a genome-scale metabolic model of Caldanaerobius polysaccharolyticus DSM 13641. It holds 81 reactions and 8 genes.
The model file names no subsystems; reactions are grouped by the subsystem or pathway that their identifiers have in BiGG, VMH, KEGG or MetaCyc, so a group may be only a fragment of its pathway.

1. 2-acyl-glycerophospho-ethanolamine acyltransferase (n-C14:0)
   2-Acyl-sn-glycero-3-phosphoethanolamine (n-C14:0) + ATP + Tetradecanoate (n-C14:0) → AMP + Phosphatidylethanolamine (ditetradecanoyl, n-C14:0) + Diphosphate  (cytosol)

2. 2-acyl-glycerophospho-ethanolamine acyltransferase (n-C14:1)
   2-Acyl-sn-glycero-3-phosphoethanolamine (n-C14:1) + ATP + Tetradecenoate (n-C14:1) → AMP + Phosphatidylethanolamine (ditetradec-7-enoyl, n-C14:1) + Diphosphate  (cytosol)

3. 2-acyl-glycerophospho-ethanolamine acyltransferase (n-C16:0), EC 2.3.1.40
   2-Acyl-sn-glycero-3-phosphoethanolamine (n-C16:0) + ATP + Hexadecanoate (n-C16:0) → AMP + Phosphatidylethanolamine (dihexadecanoyl, n-C16:0) + Diphosphate  (cytosol)

4. 2-acyl-glycerophospho-ethanolamine acyltransferase (n-C18:0), EC 2.3.1.40
   2-Acyl-sn-glycero-3-phosphoethanolamine (n-C18:0) + ATP + Octadecanoate (n-C18:0) → AMP + Phosphatidylethanolamine (dioctadecanoyl, n-C18:0) + Diphosphate  (cytosol)

5. Diacylglycerol kinase (n-C12:0)
   1,2-Diacyl-sn-glycerol (didodecanoyl, n-C12:0) + ATP → ADP + H+ + 1,2-didodecanoyl-sn-glycerol 3-phosphate  (cytosol)
   Genes: WP_026485611.1

6. CDP-diacylglycerol synthetase (n-C12:0), EC 2.7.7.41
   CTP + H+ + 1,2-didodecanoyl-sn-glycerol 3-phosphate → CDP-1,2-didodecanoylglycerol + Diphosphate  (cytosol)
   Genes: WP_051585783.1

7. Phosphatidylglycerol synthase (n-C12:0), EC 2.7.8.5
   CDP-1,2-didodecanoylglycerol + Glycerol 3-phosphate → CMP + H+ + Phosphatidylglycerophosphate (didodecanoyl, n-C12:0)  (cytosol)
   Genes: WP_026485717.1 or WP_035172276.1

8. Diacylglycerol kinase (n-C14:0)
   1,2-Diacyl-sn-glycerol (ditetradecanoyl, n-C14:0) + ATP → ADP + H+ + 1,2-ditetradecanoyl-sn-glycerol 3-phosphate  (cytosol)
   Genes: WP_026485611.1

9. CDP-diacylglycerol synthetase (n-C14:0), EC 2.7.7.41
   CTP + H+ + 1,2-ditetradecanoyl-sn-glycerol 3-phosphate → CDP-1,2-ditetradecanoylglycerol + Diphosphate  (cytosol)
   Genes: WP_051585783.1

10. Phosphatidylglycerol synthase (n-C14:0)
   CDP-1,2-ditetradecanoylglycerol + Glycerol 3-phosphate → CMP + H+ + Phosphatidylglycerophosphate (ditetradecanoyl, n-C14:0)  (cytosol)
   Genes: WP_026485717.1 or WP_035172276.1

11. Phosphatidylglycerol phosphate phosphatase (n-C14:0)
   H2O + Phosphatidylglycerophosphate (ditetradecanoyl, n-C14:0) → Phosphatidylglycerol (ditetradecanoyl, n-C14:0) + Phosphate  (cytosol)

12. Diacylglycerol kinase (n-C16:0), EC 2.7.1.107
   1,2-Diacyl-sn-glycerol (dihexadecanoyl, n-C16:0) + ATP → ADP + H+ + 1,2-dihexadecanoyl-sn-glycerol 3-phosphate  (cytosol)
   Genes: WP_026485611.1

13. CDP-diacylglycerol synthetase (n-C16:0), EC 2.7.7.41
   CTP + H+ + 1,2-dihexadecanoyl-sn-glycerol 3-phosphate → CDP-1,2-dihexadecanoylglycerol + Diphosphate  (cytosol)
   Genes: WP_051585783.1

14. Phosphatidylglycerol synthase (n-C16:0), EC 2.7.8.5
   CDP-1,2-dihexadecanoylglycerol + Glycerol 3-phosphate → CMP + H+ + Phosphatidylglycerophosphate (dihexadecanoyl, n-C16:0)  (cytosol)
   Genes: WP_026485717.1 or WP_035172276.1

15. Diacylglycerol kinase (n-C16:1)
   1,2-Diacyl-sn-glycerol (dihexadec-9-enoyl, n-C16:1) + ATP → ADP + H+ + 1,2-dihexadec-9-enoyl-sn-glycerol 3-phosphate  (cytosol)
   Genes: WP_026485611.1

16. CDP-diacylglycerol synthetase (n-C16:1), EC 2.7.7.41
   CTP + H+ + 1,2-dihexadec-9-enoyl-sn-glycerol 3-phosphate → CDP-1,2-dihexadec-9-enoylglycerol + Diphosphate  (cytosol)
   Genes: WP_051585783.1

17. Phosphatidylglycerol synthase (n-C16:1), EC 2.7.8.5
   CDP-1,2-dihexadec-9-enoylglycerol + Glycerol 3-phosphate → CMP + H+ + Phosphatidylglycerophosphate (dihexadec-9-enoyl, n-C16:1)  (cytosol)
   Genes: WP_026485717.1 or WP_035172276.1

18. Diacylglycerol kinase (n-C18:0)
   1,2-Diacyl-sn-glycerol (dioctadecanoyl, n-C18:0) + ATP → ADP + H+ + 1,2-dioctadecanoyl-sn-glycerol 3-phosphate  (cytosol)
   Genes: WP_026485611.1

19. CDP-diacylglycerol synthetase (n-C18:0), EC 2.7.7.41
   CTP + H+ + 1,2-dioctadecanoyl-sn-glycerol 3-phosphate → CDP-1,2-dioctadecanoylglycerol + Diphosphate  (cytosol)
   Genes: WP_051585783.1

20. Phosphatidylglycerol synthase (n-C18:0), EC 2.7.8.5
   CDP-1,2-dioctadecanoylglycerol + Glycerol 3-phosphate → CMP + H+ + Phosphatidylglycerophosphate (dioctadecanoyl, n-C18:0)  (cytosol)
   Genes: WP_026485717.1 or WP_035172276.1

21. Phosphatidylglycerol phosphate phosphatase (n-C18:0), EC 3.1.3.27
   H2O + Phosphatidylglycerophosphate (dioctadecanoyl, n-C18:0) → Phosphatidylglycerol (dioctadecanoyl, n-C18:0) + Phosphate  (cytosol)

22. Diacylglycerol kinase (n-C18:1)
   1,2-Diacyl-sn-glycerol (dioctadec-11-enoyl, n-C18:1) + ATP → ADP + H+ + 1,2-dioctadec-11-enoyl-sn-glycerol 3-phosphate  (cytosol)
   Genes: WP_026485611.1

23. CDP-diacylglycerol synthetase (n-C18:1), EC 2.7.7.41
   CTP + H+ + 1,2-dioctadec-11-enoyl-sn-glycerol 3-phosphate → CDP-1,2-dioctadec-11-enoylglycerol + Diphosphate  (cytosol)
   Genes: WP_051585783.1

24. Phosphatidylglycerol synthase (n-C18:1), EC 2.7.8.5
   CDP-1,2-dioctadec-11-enoylglycerol + Glycerol 3-phosphate → CMP + H+ + Phosphatidylglycerophosphate (dioctadec-11-enoyl, n-C18:1)  (cytosol)
   Genes: WP_026485717.1 or WP_035172276.1

25. Glycerophosphodiester phosphodiesterase (Glycerophosphoethanolamine), EC 3.1.4.46
   Sn-Glycero-3-phosphoethanolamine + H2O → Ethanolamine + Glycerol 3-phosphate + H+  (cytosol)
   Genes: WP_026487393.1

26. Glycerol-3-phosphate acyltransferase (C12:0), EC 2.3.1.15
   Dodecanoyl-ACP (n-C12:0ACP) + Glycerol 3-phosphate → 1-dodecanoyl-sn-glycerol 3-phosphate + Acyl carrier protein  (cytosol)
   Genes: WP_026487224.1

27. 1-tetradecanoyl-sn-glycerol 3-phosphate O-acyltransferase (n-C12:0), EC 2.3.1.51
   1-dodecanoyl-sn-glycerol 3-phosphate + Dodecanoyl-ACP (n-C12:0ACP) → Acyl carrier protein + 1,2-didodecanoyl-sn-glycerol 3-phosphate  (cytosol)

28. Glycerol-3-phosphate acyltransferase (C14:0), EC 2.3.1.15
   Glycerol 3-phosphate + Myristoyl-ACP (n-C14:0ACP) → 1-tetradecanoyl-sn-glycerol 3-phosphate + Acyl carrier protein  (cytosol)
   Genes: WP_026487224.1

29. 1-tetradecanoyl-sn-glycerol 3-phosphate O-acyltransferase (n-C14:0), EC 2.3.1.51
   1-tetradecanoyl-sn-glycerol 3-phosphate + Myristoyl-ACP (n-C14:0ACP) → Acyl carrier protein + 1,2-ditetradecanoyl-sn-glycerol 3-phosphate  (cytosol)

30. Glycerol-3-phosphate acyltransferase (C16:0), EC 2.3.1.15
   Glycerol 3-phosphate + Palmitoyl-ACP (n-C16:0ACP) → 1-hexadecanoyl-sn-glycerol 3-phosphate + Acyl carrier protein  (cytosol)
   Genes: WP_026487224.1

31. 1-hexadecanoyl-sn-glycerol 3-phosphate O-acyltransferase (n-C16:0), EC 2.3.1.51
   1-hexadecanoyl-sn-glycerol 3-phosphate + Palmitoyl-ACP (n-C16:0ACP) → Acyl carrier protein + 1,2-dihexadecanoyl-sn-glycerol 3-phosphate  (cytosol)
   Genes: WP_026487602.1

32. Glycerol-3-phosphate acyltransferase (C16:1), EC 2.3.1.15
   Glycerol 3-phosphate + Cis-hexadec-9-enoyl-[acyl-carrier protein] (n-C16:1) → 1-hexadec-9-enoyl-sn-glycerol 3-phosphate + Acyl carrier protein  (cytosol)
   Genes: WP_026487224.1

33. 1-hexadec-7-enoyl-sn-glycerol 3-phosphate O-acyltransferase (n-C16:1), EC 2.3.1.51
   1-hexadec-9-enoyl-sn-glycerol 3-phosphate + Cis-hexadec-9-enoyl-[acyl-carrier protein] (n-C16:1) → Acyl carrier protein + 1,2-dihexadec-9-enoyl-sn-glycerol 3-phosphate  (cytosol)
   Genes: WP_026487602.1

34. Glycerol-3-phosphate acyltransferase (C18:0), EC 2.3.1.15
   Glycerol 3-phosphate + Octadecanoyl-ACP (n-C18:0ACP) → 1-octadecanoyl-sn-glycerol 3-phosphate + Acyl carrier protein  (cytosol)
   Genes: WP_026487224.1

35. 1-octadecanoyl-sn-glycerol 3-phosphate O-acyltransferase (n-C18:0), EC 2.3.1.51
   1-octadecanoyl-sn-glycerol 3-phosphate + Octadecanoyl-ACP (n-C18:0ACP) → Acyl carrier protein + 1,2-dioctadecanoyl-sn-glycerol 3-phosphate  (cytosol)
   Genes: WP_026487602.1

36. Glycerol-3-phosphate acyltransferase (C18:1), EC 2.3.1.15
   Glycerol 3-phosphate + Cis-octadec-11-enoyl-[acyl-carrier protein] (n-C18:1) → 1-octadec-11-enoyl-sn-glycerol 3-phosphate + Acyl carrier protein  (cytosol)
   Genes: WP_026487224.1

37. 1-octadec-7-enoyl-sn-glycerol 3-phosphate O-acyltransferase (n-C18:1), EC 2.3.1.51
   1-octadec-11-enoyl-sn-glycerol 3-phosphate + Cis-octadec-11-enoyl-[acyl-carrier protein] (n-C18:1) → Acyl carrier protein + 1,2-dioctadec-11-enoyl-sn-glycerol 3-phosphate  (cytosol)
   Genes: WP_026487602.1

38. Glycerol-3-phosphate dehydrogenase (NAD), EC 1.1.1.94
   Glycerol 3-phosphate + Nicotinamide adenine dinucleotide ⇌ Dihydroxyacetone phosphate + H+ + Nicotinamide adenine dinucleotide - reduced  (cytosol)
   Genes: WP_026486205.1

39. Lysophospholipase L2 (2-acylglycerophosphoglycerol, n-C12:0)
   2-Acyl-sn-glycero-3-phosphoglycerol (n-C12:0) + H2O → Dodecanoate (n-C12:0) + Glycerophosphoglycerol + H+  (cytosol)

40. 2-acyl-glycerophospho-ethanolamine acyltransferase (n-C12:0)
   2-Acyl-sn-glycero-3-phosphoethanolamine (n-C12:0) + ATP + Dodecanoate (n-C12:0) → AMP + Phosphatidylethanolamine (didodecanoyl, n-C12:0) + Diphosphate  (cytosol)

41. 2-acyl-glycerophospho-glycerol acyltransferase (n-C12:0)
   2-Acyl-sn-glycero-3-phosphoglycerol (n-C12:0) + ATP + Dodecanoate (n-C12:0) → AMP + Phosphatidylglycerol (didodecanoyl, n-C12:0) + Diphosphate  (cytosol)

42. Glycerophosphodiester phosphodiesterase (Glycerophosphoglycerol), EC 3.1.4.46
   Glycerophosphoglycerol + H2O → Glycerol + Glycerol 3-phosphate + H+  (cytosol)
   Genes: WP_026487393.1

43. Lysophospholipase L2 (2-acylglycerophosphoglycerol, n-C16:1)
   2-Acyl-sn-glycero-3-phosphoglycerol (n-C16:1) + H2O → Glycerophosphoglycerol + H+ + Hexadecenoate (n-C16:1)  (cytosol)

44. 2-acyl-glycerophospho-ethanolamine acyltransferase (n-C16:1)
   2-Acyl-sn-glycero-3-phosphoethanolamine (n-C16:1) + ATP + Hexadecenoate (n-C16:1) → AMP + Phosphatidylethanolamine (dihexadec-9enoyl, n-C16:1) + Diphosphate  (cytosol)

45. 2-acyl-glycerophospho-glycerol acyltransferase (n-C16:1)
   2-Acyl-sn-glycero-3-phosphoglycerol (n-C16:1) + ATP + Hexadecenoate (n-C16:1) → AMP + Phosphatidylglycerol (dihexadec-9-enoyl, n-C16:1) + Diphosphate  (cytosol)

46. Lysophospholipase L2 (2-acylglycerophosphoglycerol, n-C18:1)
   2-Acyl-sn-glycero-3-phosphoglycerol (n-C18:1) + H2O → Glycerophosphoglycerol + H+ + Octadecenoate (n-C18:1)  (cytosol)

47. 2-acyl-glycerophospho-ethanolamine acyltransferase (n-C18:1)
   2-Acyl-sn-glycero-3-phosphoethanolamine (n-C18:1) + ATP + Octadecenoate (n-C18:1) → AMP + Phosphatidylethanolamine (dioctadec-11-enoyl, n-C18:1) + Diphosphate  (cytosol)

48. 2-acyl-glycerophospho-glycerol acyltransferase (n-C18:1)
   2-Acyl-sn-glycero-3-phosphoglycerol (n-C18:1) + ATP + Octadecenoate (n-C18:1) → AMP + Phosphatidylglycerol (dioctadec-11-enoyl, n-C18:1) + Diphosphate  (cytosol)

49. Phosphatidate phosphatase (periplasmic, n-C12:0)
   H2O + 1,2-didodecanoyl-sn-glycerol 3-phosphate → 1,2-Diacyl-sn-glycerol (didodecanoyl, n-C12:0) + Phosphate  (periplasm)

50. Phosphatidate phosphatase (periplasmic, n-C16:0), EC 3.1.3.4
   H2O + 1,2-dihexadecanoyl-sn-glycerol 3-phosphate → 1,2-Diacyl-sn-glycerol (dihexadecanoyl, n-C16:0) + Phosphate  (periplasm)

51. Phosphatidate phosphatase (periplasmic, n-C16:1)
   H2O + 1,2-dihexadec-9-enoyl-sn-glycerol 3-phosphate → 1,2-Diacyl-sn-glycerol (dihexadec-9-enoyl, n-C16:1) + Phosphate  (periplasm)

52. Phosphatidate phosphatase (periplasmic, n-C18:1)
   H2O + 1,2-dioctadec-11-enoyl-sn-glycerol 3-phosphate → 1,2-Diacyl-sn-glycerol (dioctadec-11-enoyl, n-C18:1) + Phosphate  (periplasm)

53. Phosphatidylglycerol phosphate phosphatase (periplasm, n-C14:0), EC 3.1.3.27
   H2O + Phosphatidylglycerophosphate (didodecanoyl, n-C12:0) → Phosphatidylglycerol (didodecanoyl, n-C12:0) + Phosphate  (periplasm)

54. Phospholipase A1 (phosphatidylglycerol, n-C12:0) (periplasm)
   H2O + Phosphatidylglycerol (didodecanoyl, n-C12:0) → 2-Acyl-sn-glycero-3-phosphoglycerol (n-C12:0) + Dodecanoate (n-C12:0) + H+  (periplasm)

55. Phosphatidylglycerol phosphate phosphatase (periplasm, n-C14:0)
   H2O + Phosphatidylglycerophosphate (ditetradecanoyl, n-C14:0) → Phosphatidylglycerol (ditetradecanoyl, n-C14:0) + Phosphate  (periplasm)

56. Cardiolipin synthase (periplasmic, n-C14:0)
   2 Phosphatidylglycerol (ditetradecanoyl, n-C14:0) ⇌ Cardiolipin (tetratetradecanoyl, n-C14:0) + Glycerol  (periplasm)

57. Cardiolipin hydrolase (periplasm, n-C14:0)
   Cardiolipin (tetratetradecanoyl, n-C14:0) + H2O → H+ + 1,2-ditetradecanoyl-sn-glycerol 3-phosphate + Phosphatidylglycerol (ditetradecanoyl, n-C14:0)  (periplasm)

58. Phosphatidate phosphatase (periplasmic, n-C14:0)
   H2O + 1,2-ditetradecanoyl-sn-glycerol 3-phosphate → 1,2-Diacyl-sn-glycerol (ditetradecanoyl, n-C14:0) + Phosphate  (periplasm)

59. Phospholipase A2 (phosphatidylglycerol, n-C14:0) (periplasm)
   H2O + Phosphatidylglycerol (ditetradecanoyl, n-C14:0) → 1-Acyl-sn-glycero-3-phosphoglycerol (n-C14:0) + H+ + Tetradecanoate (n-C14:0)  (periplasm)

60. Lysophospholipase L1 (2-acylglycerophosphoglycerol, n-C14:0) (periplasm)
   1-Acyl-sn-glycero-3-phosphoglycerol (n-C14:0) + H2O → Glycerophosphoglycerol + H+ + Tetradecanoate (n-C14:0)  (periplasm)

61. Cardiolipin synthase (periplasmic, n-C18:0)
   2 Phosphatidylglycerol (dioctadecanoyl, n-C18:0) ⇌ Cardiolipin (tetraoctadecanoyl, n-C18:0) + Glycerol  (periplasm)

62. Cardiolipin hydrolase (periplasm, n-C18:0)
   Cardiolipin (tetraoctadecanoyl, n-C18:0) + H2O → H+ + 1,2-dioctadecanoyl-sn-glycerol 3-phosphate + Phosphatidylglycerol (dioctadecanoyl, n-C18:0)  (periplasm)

63. Phosphatidate phosphatase (periplasmic, n-C18:0)
   H2O + 1,2-dioctadecanoyl-sn-glycerol 3-phosphate → 1,2-Diacyl-sn-glycerol (dioctadecanoyl, n-C18:0) + Phosphate  (periplasm)

64. Phospholipase A2 (phosphatidate, n-C18:0) (periplasm), EC 3.1.1.4
   H2O + 1,2-dioctadecanoyl-sn-glycerol 3-phosphate → 1-octadecanoyl-sn-glycerol 3-phosphate + H+ + Octadecanoate (n-C18:0)  (periplasm)

65. Lysophospholipase L1 (2-acylglycerophosphotidate, n-C18:0) (periplasm), EC 3.1.1.5
   1-octadecanoyl-sn-glycerol 3-phosphate + H2O → Glycerol 3-phosphate + H+ + Octadecanoate (n-C18:0)  (periplasm)

66. Phosphatidylglycerol phosphate phosphatase (periplasm, n-C16:0), EC 3.1.3.27
   H2O + Phosphatidylglycerophosphate (dihexadecanoyl, n-C16:0) → Phosphatidylglycerol (dihexadecanoyl, n-C16:0) + Phosphate  (periplasm)

67. Phospholipase A2 (phosphatidylglycerol, n-C16:0) (periplasm)
   H2O + Phosphatidylglycerol (dihexadecanoyl, n-C16:0) → 1-Acyl-sn-glycero-3-phosphoglycerol (n-C16:0) + H+ + Hexadecanoate (n-C16:0)  (periplasm)

68. Lysophospholipase L1 (2-acylglycerophosphoglycerol, n-C16:0) (periplasm)
   1-Acyl-sn-glycero-3-phosphoglycerol (n-C16:0) + H2O → Glycerophosphoglycerol + H+ + Hexadecanoate (n-C16:0)  (periplasm)

69. Phosphatidylglycerol phosphate phosphatase (periplasm, n-C16:1), EC 3.1.3.27
   H2O + Phosphatidylglycerophosphate (dihexadec-9-enoyl, n-C16:1) → Phosphatidylglycerol (dihexadec-9-enoyl, n-C16:1) + Phosphate  (periplasm)

70. Phospholipase A1 (phosphatidylglycerol, n-C16:1) (periplasm)
   H2O + Phosphatidylglycerol (dihexadec-9-enoyl, n-C16:1) → 2-Acyl-sn-glycero-3-phosphoglycerol (n-C16:1) + H+ + Hexadecenoate (n-C16:1)  (periplasm)

71. Phosphatidylglycerol phosphate phosphatase (periplasm, n-C18:0), EC 3.1.3.27
   H2O + Phosphatidylglycerophosphate (dioctadecanoyl, n-C18:0) → Phosphatidylglycerol (dioctadecanoyl, n-C18:0) + Phosphate  (periplasm)

72. Phosphatidylglycerol phosphate phosphatase (periplasm, n-C18:1), EC 3.1.3.27
   H2O + Phosphatidylglycerophosphate (dioctadec-11-enoyl, n-C18:1) → Phosphatidylglycerol (dioctadec-11-enoyl, n-C18:1) + Phosphate  (periplasm)

73. Phospholipase A1 (phosphatidylglycerol, n-C18:1) (periplasm)
   H2O + Phosphatidylglycerol (dioctadec-11-enoyl, n-C18:1) → 2-Acyl-sn-glycero-3-phosphoglycerol (n-C18:1) + H+ + Octadecenoate (n-C18:1)  (periplasm)

74. Phospholipase A1 (phosphatidylethanolamine, n-C12:0) (periplasm)
   H2O + Phosphatidylethanolamine (didodecanoyl, n-C12:0) → 2-Acyl-sn-glycero-3-phosphoethanolamine (n-C12:0) + Dodecanoate (n-C12:0) + H+  (periplasm)

75. Phospholipase A1 (phosphatidylethanolamine, n-C14:0) (periplasm)
   H2O + Phosphatidylethanolamine (ditetradecanoyl, n-C14:0) → 2-Acyl-sn-glycero-3-phosphoethanolamine (n-C14:0) + H+ + Tetradecanoate (n-C14:0)  (periplasm)

76. Phospholipase A1 (phosphatidylethanolamine, n-C14:1) (periplasm)
   H2O + Phosphatidylethanolamine (ditetradec-7-enoyl, n-C14:1) → 2-Acyl-sn-glycero-3-phosphoethanolamine (n-C14:1) + H+ + Tetradecenoate (n-C14:1)  (periplasm)

77. Phospholipase A1 (phosphatidylethanolamine, n-C16:0) (periplasm), EC 3.1.1.32
   H2O + Phosphatidylethanolamine (dihexadecanoyl, n-C16:0) → 2-Acyl-sn-glycero-3-phosphoethanolamine (n-C16:0) + H+ + Hexadecanoate (n-C16:0)  (periplasm)

78. Phospholipase A1 (phosphatidylethanolamine, n-C16:1) (periplasm)
   H2O + Phosphatidylethanolamine (dihexadec-9enoyl, n-C16:1) → 2-Acyl-sn-glycero-3-phosphoethanolamine (n-C16:1) + H+ + Hexadecenoate (n-C16:1)  (periplasm)

79. Phospholipase A1 (phosphatidylethanolamine, n-C18:0) (periplasm), EC 3.1.1.32
   H2O + Phosphatidylethanolamine (dioctadecanoyl, n-C18:0) → 2-Acyl-sn-glycero-3-phosphoethanolamine (n-C18:0) + H+ + Octadecanoate (n-C18:0)  (periplasm)

80. Phospholipase A1 (phosphatidylethanolamine, n-C18:1) (periplasm)
   H2O + Phosphatidylethanolamine (dioctadec-11-enoyl, n-C18:1) → 2-Acyl-sn-glycero-3-phosphoethanolamine (n-C18:1) + H+ + Octadecenoate (n-C18:1)  (periplasm)

81. Sulfite reductase
   5 H+ + 3 Nicotinamide adenine dinucleotide - reduced + Sulfite → 3 H2O + Hydrogen sulfide + 3 Nicotinamide adenine dinucleotide  (cytosol)